Target: PPP1R36
Organism: Homo sapiens
Evidence: text mining, prediction, high-throughput screens or automatic expansion of pathway diagrams; not curated as such by hand
Identifier: Q96LQ0
Protein name: Protein phosphatase 1 regulatory subunit 36

Text-mined or predicted regulation:
Transcription factors without a cited paper, each regulates transcription of PPP1R36: CEBPA, CTCF, FOXA1, FOXP1, GATA3, MITF, STAT1, TFAP2C [PAZAR, DoRothEA confidence D]